Nucleotides and nucleic acids in Maribacter forsetii DSM 18668
Subsystem of EMBL GEMs Maribacter forsetii DSM 18668, a genome-scale metabolic model of Maribacter forsetii DSM 18668. It holds 4 reactions and 3 genes.
The model file names no subsystems; reactions are grouped by the subsystem or pathway that their identifiers have in BiGG, VMH, KEGG or MetaCyc, so a group may be only a fragment of its pathway.

1. Deoxycytidine kinase (ADADir), EC 2.7.1.145, 2.7.1.213, 2.7.1.74
   ATP + Deoxycytidine → ADP + DCMP + H+  (cytosol)
   Genes: WP_036156319.1

2. Deoxyinosine kinase (DINSK)
   ATP + Deoxyinosine → ADP + DIMP  (cytosol)
   Genes: WP_036151984.1

3. Phosphoribosylaminoimidazole synthetase (PRAIS_1), EC 6.3.3.1
   ATP + 2-(Formamido)-N1-(5-phospho-D-ribosyl)acetamidine → ADP + 5-amino-1-(5-phospho-D-ribosyl)imidazole + H+ + Phosphate  (cytosol)
   Genes: WP_036152739.1

4. Uricase (URIC), EC 1.7.3.3
   2 H2O + O2 + Urate → Allantoin + CO2 + Hydrogen peroxide  (cytosol)

Genes: WP_036156319.1, WP_036151984.1, WP_036152739.1